# Methane metabolism - Paludibacter propionicigenes
KEGG pathway ppn00680
Organism: Paludibacter propionicigenes (Prokaryotes > Bacteria > Bacteroidota > Paludibacter)
Genes are placed on KEGG's reference pathway by orthology. The organism may not use every step.
Class: Metabolism > Energy metabolism

Methane is metabolized principally by methanotrophs and methanogens in the global carbon cycle. Methanotrophs consume methane as the only source of carbon, while methanogens produce methane as a metabolic byproduct. Methylotrophs, which are microorganisms that can obtain energy for growth by oxidizing one-carbon compounds, such as methanol and methane, are situated between methanotrophs and methanogens. Methanogens can obtain energy for growth by converting a limited number of substrates to methane under anaerobic conditions. Three types of methanogenic pathways are known: CO2 to methane, methanol to methane, and acetate to methane. Methanogens use 2-mercaptoethanesulfonate (CoM; coenzyme M) as the terminal methyl carrier in methanogenesis and have four enzymes for CoM biosynthesis. Coenzyme B-Coenzyme M heterodisulfide reductase (Hdr), requiring for the final reaction steps of methanogenic pathway, is divided into two types: cytoplasmic HdrABC in most methanogens and membrane-bound HdrED in Methanosarcina species. In methanotrophs and methyltrophs methane is oxidized to form formaldehyde, which is at the diverging point for further oxidation to CO2 for energy source and assimilation for biosynthesis. There are three pathways that convert formaldehyde to C2 or C3 compounds: serine pathway, ribulose monophosphate pathway, and xylulose monophosphate pathway. The first two pathways are found in prokaryotes and the third is found in yeast. As a special case of methylotrophs, various amines can be used as carbon sources in trimethylamine metabolism.

Serine biosynthesis, glycerate-3P => serine (module M00020, complete in this genome)
1. 3-Phospho-D-glycerate => 3-Phosphonooxypyruvate. 3-Phospho-D-glycerate + NAD+ <=> 3-Phosphonooxypyruvate + NADH + H+ (R01513, EC 1.1.1.95). Catalysed by D-3-phosphoglycerate dehydrogenase / 2-oxoglutarate reductase: Palpr_1740.
2. 3-Phosphonooxypyruvate => O-Phospho-L-serine. O-Phospho-L-serine + 2-Oxoglutarate <=> 3-Phosphonooxypyruvate + L-Glutamate (R04173, EC 2.6.1.52). Catalysed by phosphoserine aminotransferase: Palpr_1741.
3. O-Phospho-L-serine => L-Serine. O-Phospho-L-serine + H2O <=> L-Serine + Orthophosphate (R00582, EC 3.1.3.3). Catalysed by phosphoserine phosphatase: Palpr_1201.

Formaldehyde assimilation, ribulose monophosphate pathway (module M00345, partly present)
1. D-Ribulose 5-phosphate + Formaldehyde => D-arabino-Hex-3-ulose 6-phosphate. Reaction R05338. No gene is listed for this step.
2. D-arabino-Hex-3-ulose 6-phosphate => D-Fructose 6-phosphate. Reaction R05339. No gene is listed for this step.
3. D-Fructose 6-phosphate => D-Fructose 1,6-bisphosphate. ATP + D-Fructose 6-phosphate <=> ADP + D-Fructose 1,6-bisphosphate (R00756, EC 2.7.1.11). Catalysed by 6-phosphofructokinase 1: Palpr_2798.
4. D-Fructose 1,6-bisphosphate <=> D-Glyceraldehyde 3-phosphate. D-Fructose 1,6-bisphosphate <=> Glycerone phosphate + D-Glyceraldehyde 3-phosphate (R01068, EC 4.1.2.13). Catalysed by fructose-bisphosphate aldolase, class II: Palpr_1919, Palpr_1922.

Further reactions
* Glycine => L-Serine. 5,10-Methylenetetrahydrofolate + Glycine + H2O <=> Tetrahydrofolate + L-Serine (R00945, EC 2.1.2.1). Catalysed by glycine hydroxymethyltransferase: Palpr_0486.
* 2-Phospho-D-glycerate <=> Phosphoenolpyruvate. 2-Phospho-D-glycerate <=> Phosphoenolpyruvate + H2O (R00658, EC 4.2.1.11). Catalysed by enolase 1/2/3: Palpr_1047.
* Oxaloacetate => (S)-Malate. (S)-Malate + NAD+ <=> Oxaloacetate + NADH + H+ (R00342, EC 1.1.1.37). Catalysed by malate dehydrogenase: Palpr_2611.
* Acetate <=> Acetyl phosphate. ATP + Acetate <=> ADP + Acetyl phosphate (R00315, EC 2.7.2.1). Catalysed by acetate kinase: Palpr_2063, Palpr_2064.
* Acetyl phosphate <=> Acetyl-CoA. Acetyl-CoA + Orthophosphate <=> CoA + Acetyl phosphate (R00230, EC 2.3.1.8). Catalysed by phosphate acetyltransferase: Palpr_2066.
* Acetate <=> Acetyl-CoA. ATP + Acetate + CoA <=> AMP + Diphosphate + Acetyl-CoA (R00235, EC 6.2.1.1). Catalysed by acetyl-CoA synthetase: Palpr_2011.
* (2R)-3-Sulfolactate => 3-Sulfopyruvate. (2R)-3-Sulfolactate + NAD+ <=> 3-Sulfopyruvate + NADH + H+ (R07136, EC 1.1.1.37). Catalysed by malate dehydrogenase: Palpr_2611.
* L-Serine => 5,10-Methylenetetrahydromethanopterin. L-Serine + 5,6,7,8-Tetrahydromethanopterin <=> 5,10-Methylenetetrahydromethanopterin + Glycine + H2O (R09099, EC 2.1.2.1). Catalysed by glycine hydroxymethyltransferase: Palpr_0486.
* 2-Phospho-D-glycerate <=> 3-Phospho-D-glycerate (R01518, EC 5.4.2.12). Catalysed by 2,3-bisphosphoglycerate-independent phosphoglycerate mutase: Palpr_1746; 2,3-bisphosphoglycerate-independent phosphoglycerate mutase: Palpr_2750.

Modules complete in this genome
* Serine biosynthesis, glycerate-3P => serine (M00020)
